Organism: Bugula neritina. Proteins placed by automatic annotation (unreviewed entries).

Sub-pathway: glutathione from L-cysteine and L-glutamate
Step 1 of 2: glutamate--cysteine ligase (EC 6.3.2.2). Genes: EB796_006810 (A0A7J7K8B4), EB796_006811 (A0A7J7KAL0), EB796_000151 (A0A7J7KTY4)
  L-cysteine + L-glutamate + ATP = gamma-L-glutamyl-L-cysteine + ADP + phosphate + H(+) [RHEA:13285]
Step 2 of 2: glutathione synthase (EC 6.3.2.3). Genes: EB796_019475 (A0A7J7J846), EB796_000832 (A0A7J7KRT3)
  gamma-L-glutamyl-L-cysteine + glycine + ATP = glutathione + ADP + phosphate + H(+) [RHEA:13557]

Not placed at a step:
Other members. Genes: EB796_007975 (A0A7J7K503)

Pathway: glutathione biosynthesis (sulfur metabolism) in Bugula neritina.
